SHC-mediated cascade:FGFR1

Organism: Rattus norvegicus
Source: Reactome R-RNO-5654688

Inferred computationally, by protein orthology, from the curated human pathway; names of forms and residue numbers follow that pathway's proteins.

Evidence (PubMed): 7559490, 15863030, 9480847, 9045692, 8264585, 18840094

Part of: Downstream signaling of activated FGFR1

Steps in order:

Reaction 1: Activated FGFR1 binds SHC1
Reaction: Activated FGFR1 [plasma membrane] + SHC1-3 [cytosol] => Activated FGFR1:SHC1 [plasma membrane]
Where:
  Activated FGFR1 = any of Activated FGFR1b homodimer, Activated FGFR1c homodimer, Activated FGFR1c bound to FGF23:Klotho
  Activated FGFR1b homodimer = complex of 2 FGFR1b-binding FGFs, HS, p-8Y-FGFR1b dimer
  FGFR1b-binding FGFs = any of FGF1, FGF2(143-288) (Fgf2), FGF3, FGF10, FGF22
  HS = heparan sulfate
  p-8Y-FGFR1b dimer = complex of 2 p-8Y-FGFR1b (Fgfr1)
  p-8Y-FGFR1b (Fgfr1): with O4'-phospho-L-tyrosine at 463, O4'-phospho-L-tyrosine at 583, O4'-phospho-L-tyrosine at 585, O4'-phospho-L-tyrosine at 653, O4'-phospho-L-tyrosine at 654, O4'-phospho-L-tyrosine at 730, O4'-phospho-L-tyrosine at 766, O4'-phospho-L-tyrosine at 776
  Activated FGFR1c homodimer = complex of 2 FGFR1c-binding FGFs, 2 p-8Y-FGFR1c (Fgfr1), HS
  FGFR1c-binding FGFs = any of FGF1, FGF2(143-288) (Fgf2), FGF4, FGF5-1, FGF6, FGF8-1, FGF9, FGF17-1, FGF20, GalNAc-T178-FGF23(25-251)
  GalNAc-T178-FGF23(25-251): with O-(N-acetylamino)galactosyl-L-threonine at 178
  p-8Y-FGFR1c (Fgfr1): with O4'-phospho-L-tyrosine at 463, O4'-phospho-L-tyrosine at 583, O4'-phospho-L-tyrosine at 585, O4'-phospho-L-tyrosine at 653, O4'-phospho-L-tyrosine at 654, O4'-phospho-L-tyrosine at 730, O4'-phospho-L-tyrosine at 766, O4'-phospho-L-tyrosine at 776
  Activated FGFR1c bound to FGF23:Klotho = complex of 2 p-8Y-FGFR1c (Fgfr1), HS, 2 Klotho bound to FGF23
  Klotho bound to FGF23 = complex of Klotho homodimer, FGF23(25-251)
  Klotho homodimer = complex of 2 Klotho
  Klotho = any of Membrane-bound Klotho homodimer, Secreted Klotho homodimer
  Membrane-bound Klotho homodimer = complex of 2 KL-1
  Secreted Klotho homodimer = complex of 2 KL-2
  Activated FGFR1:SHC1 = complex of Activated FGFR1, SHC1-3
Evidence (PubMed): 7559490, 9480847, 9045692, 18840094
Follows, from another pathway: Autocatalytic phosphorylation of FGFR1b (in FGFR1b ligand binding and activation); Autocatalytic phosphorylation of FGFR1c (in FGFR1c ligand binding and activation); Autocatalytic phosphorylation of Klotho-bound FGFR1c (in FGFR1c and Klotho ligand binding and activation)
Followed by: step 2

Reaction 2: Activated FGFR1 phosphorylates SHC1
Reaction: Activated FGFR1:SHC1 [plasma membrane] + 3 ATP [cytosol] => Activated FGFR1:p-SHC1 [plasma membrane] + 3 ADP [cytosol]
Enzyme or catalyst: Activated FGFR1:SHC1 [plasma membrane], protein tyrosine kinase activity (EC 2.7.10.2)
Where:
  Activated FGFR1:p-SHC1 = complex of phospho-Shc1(156-583) {O4'-phospho-L-tyrosine at 194, O4'-phospho-L-tyrosine at 195, O4'-phospho-L-tyrosine at 272}, Activated FGFR1
Evidence (PubMed): 7559490, 9045692, 8264585, 18840094
Followed by: step 3

Reaction 3: Activated FGFR1:p-SHC1 binds GRB2:SOS1
Reaction: GRB2-1:SOS1 [cytosol] + Activated FGFR1:p-SHC1 [plasma membrane] => Activated FGFR1:p-SHC1:GRB2:SOS1 [plasma membrane]
Where:
  GRB2-1:SOS1 = complex of GRB2-1, SOS1
  Activated FGFR1:p-SHC1:GRB2:SOS1 = complex of GRB2-1:SOS1, Activated FGFR1:p-SHC1
Evidence (PubMed): 7559490, 9480847, 9045692
Followed by: step 4
Leads on, in another pathway, to: RAS GEFs promote RAS nucleotide exchange (in RAF/MAP kinase cascade)

Reaction 4: Activated FGFR1:p-SHC1:GRB2:SOS1 activates RAS nucleotide exchange
Reaction: GTP [cytosol] + p21 RAS:GDP [plasma membrane] => GDP [cytosol] + p21 RAS:GTP [plasma membrane]
Enzyme or catalyst: Activated FGFR1:p-SHC1:GRB2:SOS1 [plasma membrane], guanyl-nucleotide exchange factor activity
Where:
  p21 RAS:GDP = complex of GDP, mature p21 RAS
  mature p21 RAS = any of S-Farn-Me-PalmS KRAS4A (Kras), S-Farn-Me PalmS NRAS (Nras), S-Farn-Me-2xPalmS HRAS (Hras), S-Farn-Me KRAS4B (Kras)
  S-Farn-Me-PalmS KRAS4A (Kras): with S-farnesyl-L-cysteine methyl ester at 186, S-palmitoyl-L-cysteine at 180
  S-Farn-Me PalmS NRAS (Nras): with S-farnesyl-L-cysteine methyl ester at 186, S-palmitoyl-L-cysteine at 181
  S-Farn-Me-2xPalmS HRAS (Hras): with S-farnesyl-L-cysteine methyl ester at 186, S-palmitoyl-L-cysteine at 181, S-palmitoyl-L-cysteine at 184
  S-Farn-Me KRAS4B (Kras): with S-farnesyl-L-cysteine methyl ester at 185
  p21 RAS:GTP = complex of GTP, mature p21 RAS
Evidence (PubMed): 8493579

Genes (21): Fgf1, Fgf10, Fgf17, Fgf2, Fgf20, Fgf22, Fgf23, Fgf3, Fgf4, Fgf5, Fgf6, Fgf8, Fgf9, Fgfr1, Grb2, Hras, Kl, Kras, Nras, Shc1, Sos1